L-isoleucine biosynthesis in Blautia argi

Class: Amino-acid biosynthesis. Proteins placed by automatic annotation (unreviewed entries).

Sub-pathway: L-isoleucine from 2-oxobutanoate
Step 1 of 4: acetolactate synthase (EC 2.2.1.6). Genes: ilvB (DQQ01_04395, A0A2Z4U8Y9), DQQ01_04390 (A0A2Z4U936), ilvB (DQQ01_06370, A0A2Z4U9Y0), DQQ01_08085 (A0A2Z4UAP9)
  2 pyruvate + H(+) = (2S)-2-acetolactate + CO2 [RHEA:25249]
Step 2 of 4: ketol-acid reductoisomerase (NADP(+)) (EC 1.1.1.86); ketol-acid reductoisomerase [NAD(P)(+)] (EC 1.1.1.383). Genes: ilvC (DQQ01_08090, A0A2Z4UAN8)
  (2R)-2,3-dihydroxy-3-methylbutanoate + NADP(+) = (2S)-2-acetolactate + NADPH + H(+) [RHEA:22068]
  (2R,3R)-2,3-dihydroxy-3-methylpentanoate + NADP(+) = (S)-2-ethyl-2-hydroxy-3-oxobutanoate + NADPH + H(+) [RHEA:13493]
Step 3 of 4: dihydroxy-acid dehydratase (EC 4.2.1.9). Genes: ilvD (DQQ01_15640, A0A2Z4UEE3)
  (2R)-2,3-dihydroxy-3-methylbutanoate = 3-methyl-2-oxobutanoate + H2O [RHEA:24809]
Step 3 of 4: dihydroxy-acid dehydratase (EC 4.2.1.9). Genes: ilvD (DQQ01_06365, A0A2Z4U9W1)
  (2R)-2,3-dihydroxy-3-methylbutanoate = 3-methyl-2-oxobutanoate + H2O [RHEA:24809]
  (2R,3R)-2,3-dihydroxy-3-methylpentanoate = (S)-3-methyl-2-oxopentanoate + H2O [RHEA:27694]
Step 4 of 4: branched-chain-amino-acid transaminase (EC 2.6.1.42). Genes: DQQ01_11985 (A0A2Z4UD03)
  L-valine + 2-oxoglutarate = 3-methyl-2-oxobutanoate + L-glutamate [RHEA:24813]
  L-leucine + 2-oxoglutarate = 4-methyl-2-oxopentanoate + L-glutamate [RHEA:18321]
  L-isoleucine + 2-oxoglutarate = (S)-3-methyl-2-oxopentanoate + L-glutamate [RHEA:24801]
